IMP biosynthesis via de novo pathway in Oceanidesulfovibrio indonesiensis

Class: Purine metabolism. Proteins placed by automatic annotation (unreviewed entries).

Sub-pathway: N(1)-(5-phospho-D-ribosyl)glycinamide from 5-phospho-alpha-D-ribose 1-diphosphate
Step 1 of 2: amidophosphoribosyltransferase (EC 2.4.2.14). Genes: purF (DPQ33_12210, A0A7M3MCZ0)
  5-phospho-beta-D-ribosylamine + L-glutamate + diphosphate = 5-phospho-alpha-D-ribose 1-diphosphate + L-glutamine + H2O [RHEA:14905]
Step 2 of 2: phosphoribosylamine--glycine ligase (EC 6.3.4.13). Genes: purD (DPQ33_15130, A0A7M3MCI4)
  5-phospho-beta-D-ribosylamine + glycine + ATP = N(1)-(5-phospho-beta-D-ribosyl)glycinamide + ADP + phosphate + H(+) [RHEA:17453]

Sub-pathway: N(2)-formyl-N(1)-(5-phospho-D-ribosyl)glycinamide from N(1)-(5-phospho-D-ribosyl)glycinamide (10-formyl THF route)
Step 1 of 1: phosphoribosylglycinamide formyltransferase 1 (EC 2.1.2.2). Genes: purN (DPQ33_05280, A0A7M3MHG9)
  N(1)-(5-phospho-beta-D-ribosyl)glycinamide + (6R)-10-formyltetrahydrofolate = N(2)-formyl-N(1)-(5-phospho-beta-D-ribosyl)glycinamide + (6S)-5,6,7,8-tetrahydrofolate + H(+) [RHEA:15053]

Sub-pathway: 5-amino-1-(5-phospho-D-ribosyl)imidazole from N(2)-formyl-N(1)-(5-phospho-D-ribosyl)glycinamide
Step 1 of 2: phosphoribosylformylglycinamidine synthase (EC 6.3.5.3). Genes: purL (DPQ33_07755, A0A7M3MGW2)
  N(2)-formyl-N(1)-(5-phospho-beta-D-ribosyl)glycinamide + L-glutamine + ATP + H2O = 2-formamido-N(1)-(5-O-phospho-beta-D-ribosyl)acetamidine + L-glutamate + ADP + phosphate + H(+) [RHEA:17129]
Step 2 of 2: phosphoribosylformylglycinamidine cyclo-ligase (EC 6.3.3.1). Genes: purM (DPQ33_03535, A0A7M3MID3)
  2-formamido-N(1)-(5-O-phospho-beta-D-ribosyl)acetamidine + ATP = 5-amino-1-(5-phospho-beta-D-ribosyl)imidazole + ADP + phosphate + H(+) [RHEA:23032]

Sub-pathway: 5-amino-1-(5-phospho-D-ribosyl)imidazole-4-carboxylate from 5-amino-1-(5-phospho-D-ribosyl)imidazole (N5-CAIR route)
Step 2 of 2: 5-(carboxyamino)imidazole ribonucleotide mutase (EC 5.4.99.18). Genes: purE (DPQ33_15125, A0A7M3MCE0)
  5-carboxyamino-1-(5-phospho-D-ribosyl)imidazole + H(+) = 5-amino-1-(5-phospho-D-ribosyl)imidazole-4-carboxylate [RHEA:13193]

Sub-pathway: 5-amino-1-(5-phospho-D-ribosyl)imidazole-4-carboxamide from 5-amino-1-(5-phospho-D-ribosyl)imidazole-4-carboxylate
Step 1 of 2: phosphoribosylaminoimidazolesuccinocarboxamide synthase (EC 6.3.2.6). Genes: purC (DPQ33_16990, A0A7M3MAI5)
  5-amino-1-(5-phospho-D-ribosyl)imidazole-4-carboxylate + L-aspartate + ATP = (2S)-2-[5-amino-1-(5-phospho-beta-D-ribosyl)imidazole-4-carboxamido]succinate + ADP + phosphate + 2 H(+) [RHEA:22628]
Step 2 of 2: adenylosuccinate lyase (EC 4.3.2.2). Genes: DPQ33_15220 (A0A7M3MBH9)
  (2S)-2-[5-amino-1-(5-phospho-beta-D-ribosyl)imidazole-4-carboxamido]succinate = 5-amino-1-(5-phospho-beta-D-ribosyl)imidazole-4-carboxamide + fumarate [RHEA:23920]
  N(6)-(1,2-dicarboxyethyl)-AMP = fumarate + AMP [RHEA:16853]

Sub-pathway: formate from 10-formyl-5,6,7,8-tetrahydrofolate
Step 1 of 1: formyltetrahydrofolate deformylase (EC 3.5.1.10). Genes: purU (DPQ33_02875, A0A7M3MI71)
  (6R)-10-formyltetrahydrofolate + H2O = (6S)-5,6,7,8-tetrahydrofolate + formate + H(+) [RHEA:19833]
